Thiamine diphosphate biosynthesis in Erysipelothrix piscisicarius

Class: Cofactor biosynthesis. Proteins placed by automatic annotation (unreviewed entries).

Member: tRNA uracil 4-sulfurtransferase (EC 2.8.1.4). Genes: thiI (EEI45_07255, A0A3Q8S331)
  [ThiI sulfur-carrier protein]-S-sulfanyl-L-cysteine + a uridine in tRNA + 2 reduced [2Fe-2S]-[ferredoxin] + ATP + H(+) = [ThiI sulfur-carrier protein]-L-cysteine + a 4-thiouridine in tRNA + 2 oxidized [2Fe-2S]-[ferredoxin] + AMP + diphosphate [RHEA:24176]
  [ThiS sulfur-carrier protein]-C-terminal Gly-Gly-AMP + S-sulfanyl-L-cysteinyl-[cysteine desulfurase] + AH2 = [ThiS sulfur-carrier protein]-C-terminal-Gly-aminoethanethioate + L-cysteinyl-[cysteine desulfurase] + A + AMP + 2 H(+) [RHEA:43340]
